Mycobactin biosynthesis in Mumia zhuanghuii

Class: Siderophore biosynthesis. Proteins placed by automatic annotation (unreviewed entries).

Other members. Genes: FE697_017890 (A0A5Q6RP39), FE697_017875 (A0A5Q6RP42)
